MapMan bin: Cell cycle organisation > cytokinesis > preprophase microtubule organization > TON1-TRM-PP2A (TTP) preprophase band formation complex > catalytic component PP2A-phosphatase
Species: Gossypium hirsutum
Database: MapMan bin assignment (PLAZA 5.0)
Identifier: 13.4.1.2.3
Parent bin: Cell cycle organisation > cytokinesis > preprophase microtubule organization > TON1-TRM-PP2A (TTP) preprophase band formation complex

Genes assigned to this bin (18):
Gohir.D12G177300, Gohir.A08G011500, Gohir.A11G028180, Gohir.A04G096600, Gohir.D01G188800, Gohir.D04G094400, Gohir.D08G022000, Gohir.A13G213000, Gohir.A01G133800, Gohir.D04G136400, Gohir.D05G322500, Gohir.A04G054021, Gohir.A05G320300, Gohir.A12G174600, Gohir.D05G000700, Gohir.D11G031400, Gohir.D01G117400, Gohir.A01G198600
